Vitamins and Cofactor Biosynthesis in Bartonella senegalensis OS02
Subsystem of EMBL GEMs Bartonella senegalensis OS02, a genome-scale metabolic model of Bartonella senegalensis OS02. It holds 5 reactions and 3 genes.
The model file names no subsystems; reactions are grouped by the subsystem or pathway that their identifiers have in BiGG, VMH, KEGG or MetaCyc, so a group may be only a fragment of its pathway.

reaction | equation | compartment | EC | gene rule | PMID
Hydroxymethylpyrimidine kinase (CTP) | 4-Amino-5-hydroxymethyl-2-methylpyrimidine + CTP => 4-Amino-2-methyl-5-phosphomethylpyrimidine + CDP + H+ | cytosol | - | WP_019220517.1 | -
Hydroxymethylpyrimidine kinase (UTP) | 4-Amino-5-hydroxymethyl-2-methylpyrimidine + UTP => 4-Amino-2-methyl-5-phosphomethylpyrimidine + H+ + UDP | cytosol | - | WP_019220517.1 | -
Hydroxymethylpyrimidine kinase (GTP) | 4-Amino-5-hydroxymethyl-2-methylpyrimidine + GTP => 4-Amino-2-methyl-5-phosphomethylpyrimidine + GDP + H+ | cytosol | - | WP_019220517.1 | -
2C-methyl-D-erythritol 2,4 cyclodiphosphate dehydratase | 2-C-methyl-D-erythritol 2,4-cyclodiphosphate + H+ + Ferredoxin (reduced form 4:2) => 1-hydroxy-2-methyl-2-(E)-butenyl 4-diphosphate + H2O + Ferredoxin (oxidized form 4:2) | cytosol | - | WP_019221111.1 | -
Phosphopantothenate-cysteine ligase | D-4'-Phosphopantothenate + CTP + L-Cysteine => N-((R)-4-Phosphopantothenoyl)-L-cysteine + CDP + H+ + Phosphate | cytosol | 6.3.2.5 | WP_019220921.1 | -